Pathway: beta-Lactam resistance - Acinetobacter wanghuae
KEGG pathway awg01501
Organism: Acinetobacter wanghuae (Prokaryotes > Bacteria > other Gammaproteobacteria > Acinetobacter)
Projected from a reference pathway through KEGG orthologs, so not all of it need apply to this organism.
Class: Human Diseases > Drug resistance: antimicrobial

[Interactions and regulation (reference wiring, genes placed by orthology)]
- Key: -> activation, -| inhibition, => induced expression, =| repressed expression, --- binding, -+- dissociation, ..> indirect effect, -/- lost interaction, ... state change.
- beta-Lactam antibiotics -| ponA; mrdA; ftsI; the complex of GFH30_09295 [acrB]/GFH30_09665 [acrB] + GFH30_09660 [acrA] + adeK/GFH30_12100 [tolC]
- beta-Lactam antibiotics -> GFH30_03585 [ampG]/GFH30_04855 [ampG] (indirect effect)
- GFH30_03585 [ampG]/GFH30_04855 [ampG] -> nagZ (indirect effect)

[Genes]
- GFH30_03585: MFS transporter [K08218]
- GFH30_04855: MFS transporter [K08218]
- nagZ (GFH30_02160): beta-N-acetylhexosaminidase [K01207; EC 3.2.1.52]
- GFH30_09660: efflux RND transporter periplasmic adaptor subunit [K03585]
- GFH30_09295: multidrug efflux RND transporter permease subunit [K18138]
- GFH30_09665: efflux RND transporter permease subunit [K18138]
- adeK (GFH30_09670): multidrug efflux RND transporter AdeIJK outer membrane channel subunit AdeK [K18139]
- GFH30_12100: TolC family outer membrane protein [K12340]
- ponA (GFH30_11815): penicillin-binding protein PBP1a [K05366; EC 2.4.99.28, 3.4.16.4]
- mrdA (GFH30_04065): penicillin-binding protein 2 [K05515; EC 3.4.16.4]
- ftsI (GFH30_11840): penicillin-binding protein PBP3 [K03587; EC 3.4.16.4]
